Peptidoglycan biosynthesis in Amphritea japonica ATCC BAA-1530

Class: Cell wall biogenesis. Proteins placed by automatic annotation (unreviewed entries).

Member: D-alanine--D-alanine ligase (EC 6.3.2.4). Genes: ddl (AMJAP_0914, A0A7R6PCD1)
  2 D-alanine + ATP = D-alanyl-D-alanine + ADP + phosphate + H(+) [RHEA:11224]
Member: UDP-N-acetylmuramate dehydrogenase (EC 1.3.1.98). Genes: murB (AMJAP_1509, A0A7R6P328)
  UDP-N-acetyl-alpha-D-muramate + NADP(+) = UDP-N-acetyl-3-O-(1-carboxyvinyl)-alpha-D-glucosamine + NADPH + H(+) [RHEA:12248]
Member: glutamate racemase (EC 5.1.1.3). Genes: murI (AMJAP_2318, A0A7R6PP34)
  L-glutamate = D-glutamate [RHEA:12813]
Member: UDP-N-acetylmuramoyl-L-alanine--D-glutamate ligase (EC 6.3.2.9). Genes: murD (AMJAP_0910, A0A7R6P8R5)
  UDP-N-acetyl-alpha-D-muramoyl-L-alanine + D-glutamate + ATP = UDP-N-acetyl-alpha-D-muramoyl-L-alanyl-D-glutamate + ADP + phosphate + H(+) [RHEA:16429]
Member: UDP-N-acetylglucosamine 1-carboxyvinyltransferase (EC 2.5.1.7). Genes: murA (AMJAP_2681, A0A7R6PIS3)
  phosphoenolpyruvate + UDP-N-acetyl-alpha-D-glucosamine = UDP-N-acetyl-3-O-(1-carboxyvinyl)-alpha-D-glucosamine + phosphate [RHEA:18681]
Member: UDP-N-acetylmuramate--L-alanine ligase (EC 6.3.2.8). Genes: murC (AMJAP_0913, A0A7R6SRT7)
  UDP-N-acetyl-alpha-D-muramate + L-alanine + ATP = UDP-N-acetyl-alpha-D-muramoyl-L-alanine + ADP + phosphate + H(+) [RHEA:23372]
Member: UDP-N-acetylmuramoyl-L-alanyl-D-glutamate--2,6-diaminopimelate ligase (EC 6.3.2.13). Genes: murE (AMJAP_0907, A0A7R6P213)
  UDP-N-acetyl-alpha-D-muramoyl-L-alanyl-D-glutamate + meso-2,6-diaminopimelate + ATP = UDP-N-acetyl-alpha-D-muramoyl-L-alanyl-gamma-D-glutamyl-meso-2,6-diaminopimelate + ADP + phosphate + H(+) [RHEA:23676]
Member: peptidoglycan glycosyltransferase (EC 2.4.99.28). Genes: mtgA (AMJAP_1679, A0A7R6P5F5), ftsW (AMJAP_0911, A0A7R6P9U6), mrcA (AMJAP_0297, A0A7R6PB74), mrcB (AMJAP_3086, A0A7R6PG68), rodA (AMJAP_0419, A0A7R6PK67)
  [GlcNAc-(1->4)-Mur2Ac(oyl-L-Ala-gamma-D-Glu-L-Lys-D-Ala-D-Ala)](n)-di-trans,octa-cis-undecaprenyl diphosphate + beta-D-GlcNAc-(1->4)-Mur2Ac(oyl-L-Ala-gamma-D-Glu-L-Lys-D-Ala-D-Ala)-di-trans,octa-cis-undecaprenyl diphosphate = [GlcNAc-(1->4)-Mur2Ac(oyl-L-Ala-gamma-D-Glu-L-Lys-D-Ala-D-Ala)](n+1)-di-trans,octa-cis-undecaprenyl diphosphate + di-trans,octa-cis-undecaprenyl diphosphate + H(+) [RHEA:23708]
Member: UDP-N-acetylmuramoyl-tripeptide--D-alanyl-D-alanine ligase (EC 6.3.2.10). Genes: murF (AMJAP_0908, A0A7R6PJB1)
  D-alanyl-D-alanine + UDP-N-acetyl-alpha-D-muramoyl-L-alanyl-gamma-D-glutamyl-meso-2,6-diaminopimelate + ATP = UDP-N-acetyl-alpha-D-muramoyl-L-alanyl-gamma-D-glutamyl-meso-2,6-diaminopimeloyl-D-alanyl-D-alanine + ADP + phosphate + H(+) [RHEA:28374]
Member: phospho-N-acetylmuramoyl-pentapeptide-transferase (EC 2.7.8.13). Genes: mraY (AMJAP_0909, A0A7R6PAD3)
  UDP-N-acetyl-alpha-D-muramoyl-L-alanyl-gamma-D-glutamyl-meso-2,6-diaminopimeloyl-D-alanyl-D-alanine + di-trans,octa-cis-undecaprenyl phosphate = di-trans,octa-cis-undecaprenyl diphospho-N-acetyl-alpha-D-muramoyl-L-alanyl-D-glutamyl-meso-2,6-diaminopimeloyl-D-alanyl-D-alanine + UMP [RHEA:28386]
Member: undecaprenyldiphospho-muramoylpentapeptide beta-N-acetylglucosaminyltransferase (EC 2.4.1.227). Genes: murG (AMJAP_0912, A0A7R6P402)
  di-trans,octa-cis-undecaprenyl diphospho-N-acetyl-alpha-D-muramoyl-L-alanyl-D-glutamyl-meso-2,6-diaminopimeloyl-D-alanyl-D-alanine + UDP-N-acetyl-alpha-D-glucosamine = di-trans,octa-cis-undecaprenyl diphospho-[N-acetyl-alpha-D-glucosaminyl-(1->4)]-N-acetyl-alpha-D-muramoyl-L-alanyl-D-glutamyl-meso-2,6-diaminopimeloyl-D-alanyl-D-alanine + UDP + H(+) [RHEA:31227]
Other members. Genes: ftsI (AMJAP_0906, A0A7R6P1M8), AMJAP_0175 (A0A7R6P2T5), mviN (AMJAP_3154, A0A7R6P5R1), AMJAP_2750 (A0A7R6PE00), mrdA (AMJAP_0418, A0A7R6PEP4), dacC (AMJAP_0422, A0A7R6SRB9), AMJAP_1477 (A0A7R6SSY7)
